AMP biosynthesis via salvage pathway in Pseudomonas mangiferae

Class: Purine metabolism. Proteins placed by automatic annotation (unreviewed entries).

Sub-pathway: AMP from ADP
Step 1 of 1: adenylate kinase (EC 2.7.4.3). Genes: adk (FM069_07265, A0A553H199)
  AMP + ATP = 2 ADP [RHEA:12973]

Sub-pathway: AMP from adenine
Step 1 of 1: adenine phosphoribosyltransferase (EC 2.4.2.7). Genes: apt (FM069_12620, A0A553GY06)
  AMP + diphosphate = 5-phospho-alpha-D-ribose 1-diphosphate + adenine [RHEA:16609]
